phosphatidylcholine biosynthesis I

Organism: Salvia miltiorrhiza Bunge
Source: RedsageCyc enzyme list, placed on PMN pathways by enzyme name (computationally predicted pathway/genome database)

Identifier: PWY3O-450
Synonyms: CDP-choline pathway; Kennedy pathway
Pathway class: Phosphatidylcholine Biosynthesis
Evidence in the reference record: author statement, computational
References: PMID 16807089

Summary (from the reference record of this pathway):
General Background Phosphatidylcholine is one of the major constituents of membrane phospholipids in eukaryotes (see superpathway of phospholipid biosynthesis II (plants)). It is also present in the membranes of some bacteria. The phosphatidylcholine biosynthetic pathways vary among different organisms. At least four alternative routes have been reported in plants (see 1-4 below, [PMID 16666397, 16666464, 11115895, 7998981, 15147879]). Additional routes were reported in animals and yeast (see 1 and 5 below, [PMID 438165, 16246068] and reviewed in [PMID 18204095, 17010666]) and bacteria (see 1, 5 and 6 below, [PMID 10858449, 14756787] and reviewed in [PMID 14663079, 20656373]). 1) The first pathway (depicted here) is a branch of the Kennedy pathway for the de novo biosynthesis of phosphatidylethanolamine (a phosphatidylethanolamine) and phosphatidylcholine (a phosphatidylcholine) in eukaryotes (reviewed in [PMID 20503434]) (see also phosphatidylethanolamine biosynthesis II). 2) The second pathway (phosphatidylcholine biosynthesis II) depends on three consecutive N-methylation steps that are carried out on phospho-bases, phosphoethanolamine, phospho-N-methylethanolamine, and phospho-N-dimethylethanolamine. 3) The third pathway (phosphatidylcholine biosynthesis III) depends on an initial N-methylation with phospho-base phosphoethanolamine, and followed by two downstream N-methylations on phosphatidyl-bases, phosphatidyl-N-methylethanolamine and phosphatidyl-N-dimethylethanolamine. In plants, phosphatidyl-N-methylethanolamine is believed to be derived from CDP-methylethanolamine, whereas in animals, it is a direct methylation product from phosphatidylethanolamine [PMID 438165]. 4) The fourth pathway (phosphatidylcholine biosynthesis IV) depends on two N-methylations with phospho-base phosphoethanolamine and phospho-N-methylethanolamine, followed by a downstream N-methylation on phosphatidyl-base phosphatidyl-N-dimethylethanolamine. 5) The fifth pathway (phosphatidylcholine biosynthesis V) depends on the direct conversion of the phosphatidyl-base phosphatidylethanolamine to phosphatidylcholine by successive methylations. 6) The sixth pathway (phosphatidylcholine biosynthesis VI) involves a one-step direct condensation of choline with CDP-diacylglycerol to form phosphatidylcholine by the bacterial enzyme phosphatidylcholine synthase (EC 2.7.8.24). About This Pathway This pathway depends on choline kinase and on the availability of choline. Animals obtain choline, an essential nutrient, primarily from the diet. They can also produce choline by conversion of phosphatidylethanolamine to phosphatidylcholine (see 5 above) followed by catabolism of phosphatidylcholine to choline (see pathway phospholipases) (reviewed in [PMID 18204095]). The yeast Saccharomyces cerevisiae also utilizes the pathway shown here, although the methylation pathway shown in phosphatidylcholine biosynthesis V is its primary pathway. In the pathway shown here, either exogenous choline is taken up by active transport, or endogenous choline can be obtained from phosphatidylcholine turnover (reviewed in [PMID 17010666, 16246068]). It is generally accepted that plants produce phosphatidylcholine via a mixed CDP-choline and methylation pathway (in [PMID 15147879]) (see pathway superpathway of phosphatidylcholine biosynthesis). Choline kinase activity has been reported from a number of plants such as Arabidopsis [PMID 15147879], soybean [PMID 8934624] and castor bean [PMID 2925673]. In Arabidopsis, this pathway is significant when the plants are under salt stress [PMID 2925673]. In addition, this pathway has been identified in the bacterium Treponema denticola [PMID 14756787].

Reactions in order:
1. choline + ATP => H+ + phosphocholine + ADP (EC 2.7.1.32; CHOLINE-KINASE-RXN)
   enzyme: choline kinase, encoded by SMIL_00011755
2. H+ + phosphocholine + CTP => CDP-choline + diphosphate (EC 2.7.7.15; 2.7.7.15-RXN)
   enzyme: CTP:phosphocholine cytidylyltransferase, encoded by SMIL_00012932, SMIL_00023066, SMIL_00023067, SMIL_00021902
3. a 1,2-diacyl-sn-glycerol + CDP-choline => a phosphatidylcholine + CMP + H+ (EC 2.7.8.2; RXN-5781)
   enzyme: diacylglycerol cholinephosphotransferase, encoded by SMIL_00007984, SMIL_00004289, SMIL_00012760, SMIL_00012762

Genes (9): SMIL_00011755, SMIL_00012932, SMIL_00023066, SMIL_00023067, SMIL_00021902, SMIL_00007984, SMIL_00004289, SMIL_00012760, SMIL_00012762
